Organism: Pantoea rodasii. Proteins placed by automatic annotation (unreviewed entries).

Other members. Genes: purR (PRCB_00960, A0A2M9WIG0)

Pathway: purine nucleotide biosynthesis (purine metabolism) in Pantoea rodasii.
